Pathway: Terpenoid backbone biosynthesis - Candidatus Sarcina troglodytae
KEGG pathway sarj00900
Organism: Candidatus Sarcina troglodytae (Prokaryotes > Bacteria > Clostridia > Sarcina)
Derived from the reference map by orthology, which does not show that the pathway is active here.
Class: Metabolism > Metabolism of terpenoids and polyketides

Terpenoids, also known as isoprenoids, are a large class of natural products consisting of isoprene (C5) units. There are two biosynthetic pathways, the mevalonate pathway and the non-mevalonate pathway or the MEP/DOXP pathway, for the terpenoid building blocks: isopentenyl diphosphate (IPP) and dimethylallyl diphosphate (DMAPP). The action of prenyltransferases then generates higher-order building blocks: geranyl diphosphate (GPP), farsenyl diphosphate (FPP), and geranylgeranyl diphosphate (GGPP), which are the precursors of monoterpenoids (C10), sesquiterpenoids (C15), and diterpenoids (C20), respectively. Condensation of these building blocks gives rise to the precursors of sterols (C30) and carotenoids (C40). The MEP/DOXP pathway is absent in higher animals and fungi, but in green plants the MEP/DOXP and mevalonate pathways co-exist in separate cellular compartments. The MEP/DOXP pathway, operating in the plastids, is responsible for the formation of essential oil monoterpenes and linalyl acetate, some sesquiterpenes, diterpenes, and carotenoids and phytol. The mevalonate pathway, operating in the cytosol, gives rise to triterpenes, sterols, and most sesquiterpenes.

C5 isoprenoid biosynthesis, non-mevalonate pathway (module M00096, partly present):
Step 1: D-Glyceraldehyde 3-phosphate + Pyruvate <=> 1-Deoxy-D-xylulose 5-phosphate. Pyruvate + D-Glyceraldehyde 3-phosphate <=> 1-Deoxy-D-xylulose 5-phosphate + CO2 (R05636, EC 2.2.1.7). Catalysed by 1-deoxy-D-xylulose-5-phosphate synthase: HH195_02405, HH195_05055, HH195_07300.
Step 2: 1-Deoxy-D-xylulose 5-phosphate => 2-C-Methyl-D-erythritol 4-phosphate. 2-C-Methyl-D-erythritol 4-phosphate + NADP+ <=> 1-Deoxy-D-xylulose 5-phosphate + NADPH + H+ (R05688, EC 1.1.1.267). Catalysed by 1-deoxy-D-xylulose-5-phosphate reductoisomerase: HH195_06765.
Step 3: 2-C-Methyl-D-erythritol 4-phosphate => 4-(Cytidine 5'-diphospho)-2-C-methyl-D-erythritol. 2-C-Methyl-D-erythritol 4-phosphate + CTP <=> 4-(Cytidine 5'-diphospho)-2-C-methyl-D-erythritol + Diphosphate (R05633, EC 2.7.7.60). Catalysed by 2-C-methyl-D-erythritol 4-phosphate cytidylyltransferase: ispD (HH195_09875).
Step 4: 4-(Cytidine 5'-diphospho)-2-C-methyl-D-erythritol => 2-Phospho-4-(cytidine 5'-diphospho)-2-C-methyl-D-erythritol. 4-(Cytidine 5'-diphospho)-2-C-methyl-D-erythritol + ATP <=> 2-Phospho-4-(cytidine 5'-diphospho)-2-C-methyl-D-erythritol + ADP (R05634, EC 2.7.1.148). Catalysed by 4-diphosphocytidyl-2-C-methyl-D-erythritol kinase: HH195_08965.
Step 5: 2-Phospho-4-(cytidine 5'-diphospho)-2-C-methyl-D-erythritol => 2-C-Methyl-D-erythritol 2,4-cyclodiphosphate. 2-Phospho-4-(cytidine 5'-diphospho)-2-C-methyl-D-erythritol <=> 2-C-Methyl-D-erythritol 2,4-cyclodiphosphate + CMP (R05637, EC 4.6.1.12). Catalysed by 2-C-methyl-D-erythritol 2,4-cyclodiphosphate synthase: HH195_09345.
Step 6: 2-C-Methyl-D-erythritol 2,4-cyclodiphosphate => 1-Hydroxy-2-methyl-2-butenyl 4-diphosphate. 2-C-Methyl-D-erythritol 2,4-cyclodiphosphate + 2 Reduced ferredoxin <=> 1-Hydroxy-2-methyl-2-butenyl 4-diphosphate + H2O + 2 Oxidized ferredoxin (R08689, EC 1.17.7.1). Catalysed by (E)-4-hydroxy-3-methylbut-2-enyl-diphosphate synthase: ispG (HH195_06755). Alternatively: 1-Hydroxy-2-methyl-2-butenyl 4-diphosphate + H2O + Oxidized flavodoxin <=> 2-C-Methyl-D-erythritol 2,4-cyclodiphosphate + Reduced flavodoxin (R10859, EC 1.17.7.3). Catalysed by (E)-4-hydroxy-3-methylbut-2-enyl-diphosphate synthase: ispG.
Step 7: 1-Hydroxy-2-methyl-2-butenyl 4-diphosphate => Isopentenyl diphosphate. 1-Hydroxy-2-methyl-2-butenyl 4-diphosphate + 2 Reduced ferredoxin + 2 H+ <=> Isopentenyl diphosphate + 2 Oxidized ferredoxin + H2O (R05884, EC 1.17.7.4). Catalysed by 4-hydroxy-3-methylbut-2-en-1-yl diphosphate reductase: HH195_05200.
Step 8: Isopentenyl diphosphate <=> Dimethylallyl diphosphate. Reaction R01123. No gene is listed for this step.

C10-C20 isoprenoid biosynthesis, bacteria (module M00364, partly present):
Step 1: Dimethylallyl diphosphate + Isopentenyl diphosphate => Geranyl diphosphate. Dimethylallyl diphosphate + Isopentenyl diphosphate <=> Diphosphate + Geranyl diphosphate (R01658, EC 2.5.1.1). Catalysed by geranylgeranyl diphosphate synthase, type II: HH195_07305.
Step 2: Geranyl diphosphate + Isopentenyl diphosphate => trans,trans-Farnesyl diphosphate. Geranyl diphosphate + Isopentenyl diphosphate <=> Diphosphate + trans,trans-Farnesyl diphosphate (R02003, EC 2.5.1.10). Catalysed by geranylgeranyl diphosphate synthase, type II: HH195_07305.
Step 3: trans,trans-Farnesyl diphosphate + Isopentenyl diphosphate => Geranylgeranyl diphosphate. trans,trans-Farnesyl diphosphate + Isopentenyl diphosphate <=> Diphosphate + Geranylgeranyl diphosphate (R02061, EC 2.5.1.29). Catalysed by geranylgeranyl diphosphate synthase, type II: HH195_07305.

Further reactions:
- Acetyl-CoA <=> Acetoacetyl-CoA. 2 Acetyl-CoA <=> CoA + Acetoacetyl-CoA (R00238, EC 2.3.1.9). Catalysed by acetyl-CoA C-acetyltransferase: HH195_00265.
- trans-Anhydromevalonate 5-phosphate => Isopentenyl phosphate. trans-Anhydromevalonate 5-phosphate <=> Isopentenyl phosphate + CO2 (R12895, EC 4.1.1.126). Catalysed by flavin prenyltransferase: HH195_10705.
- 1-Hydroxy-2-methyl-2-butenyl 4-diphosphate => Dimethylallyl diphosphate. Dimethylallyl diphosphate + 2 Oxidized ferredoxin + H2O <=> 1-Hydroxy-2-methyl-2-butenyl 4-diphosphate + 2 Reduced ferredoxin + 2 H+ (R08210, EC 1.17.7.4). Catalysed by 4-hydroxy-3-methylbut-2-en-1-yl diphosphate reductase: HH195_05200.
- trans,trans-Farnesyl diphosphate => di-trans,poly-cis-Undecaprenyl diphosphate. trans,trans-Farnesyl diphosphate + 8 Isopentenyl diphosphate <=> di-trans,poly-cis-Undecaprenyl diphosphate + 8 Diphosphate (R06447, EC 2.5.1.31). Catalysed by undecaprenyl diphosphate synthase: HH195_06775.
